One subsystem of EMBL GEMs Bacillus manliponensis JCM 15802, a genome-scale metabolic model of Bacillus manliponensis JCM 15802: 4 reactions and 12 genes.
The model file names no subsystems; reactions are grouped by the subsystem or pathway that their identifiers have in BiGG, VMH, KEGG or MetaCyc, so a group may be only a fragment of its pathway.

1. FMN reductase  NADPH dependent
   FMN + H+ + NADPH => NADP+ + Flavin mononucleotide reduced  (cytosol)
   Genes: WP_034636840.1

2. Menaquinol oxidase  71 protons
   2 H+ [cytosol] + 0.5 O2 [cytosol] + Menaquinol 7 [cytosol] => H2O [cytosol] + 2 H+ [extracellular space] + Menaquinone 7 [cytosol]
   Genes: (WP_034635208.1 and WP_034635209.1) or (WP_034640357.1 and WP_034640359.1)

3. NADH dehydrogenase  Menaquinone 7  no proton
   H+ + NADH + Menaquinone 7 => NAD+ + Menaquinol 7  (cytosol)
   Genes: WP_034634895.1 or WP_034642356.1 or WP_034642383.1

4. Menauinol oxidase  72 protons
   4 H+ [cytosol] + 0.5 O2 [cytosol] + Menaquinol 7 [cytosol] => H2O [cytosol] + 4 H+ [extracellular space] + Menaquinone 7 [cytosol]
   Genes: WP_034641805.1 and WP_034641808.1 and WP_034641811.1 and WP_034641815.1

Genes: WP_034635208.1, WP_034635209.1, WP_034640357.1, WP_034640359.1, WP_034641805.1, WP_034641808.1, WP_034641811.1, WP_034641815.1, WP_034636840.1, WP_034634895.1, WP_034642356.1, WP_034642383.1

Subsystem: Membrane bioenergetics